Organism: Sinocyclocheilus anshuiensis. Proteins placed by automatic annotation (unreviewed entries).

Member: NAD(P)H oxidase (H2O2-forming) (EC 1.6.3.1). Genes: LOC107662471 (A0A671MYW1), LOC107688941 (A0A671NS41)
  NADPH + O2 + H(+) = H2O2 + NADP(+) [RHEA:11260]
  NADH + O2 + H(+) = H2O2 + NAD(+) [RHEA:11264]
Member: NAD(P)H oxidase (H2O2-forming) (EC 1.6.3.1). Genes: LOC107688941 (A0A671NVC6)
  NADH + O2 + H(+) = H2O2 + NAD(+) [RHEA:11264]
  NADPH + O2 + H(+) = H2O2 + NADP(+) [RHEA:11260]

Pathway: thyroid hormone biosynthesis (hormone biosynthesis) in Sinocyclocheilus anshuiensis.
